Propanoyl-CoA degradation in Irena cyanogastra

Class: Metabolic intermediate metabolism. Proteins placed by automatic annotation (unreviewed entries).

Sub-pathway: succinyl-CoA from propanoyl-CoA
Step 1 of 3: propionyl-CoA carboxylase (EC 6.4.1.3). Genes: Pcca (IRECYA_R10360, A0A7K9QW46)
  propanoyl-CoA + hydrogencarbonate + ATP = (S)-methylmalonyl-CoA + ADP + phosphate + H(+) [RHEA:23720]
  butanoyl-CoA + hydrogencarbonate + ATP = (2S)-ethylmalonyl-CoA + ADP + phosphate + H(+) [RHEA:59520]
